Organism: Thermotalea metallivorans. Proteins placed by automatic annotation (unreviewed entries).

Sub-pathway: alpha-ribazole from 5,6-dimethylbenzimidazole
Step 1 of 2: nicotinate-nucleotide--dimethylbenzimidazole phosphoribosyltransferase (EC 2.4.2.21). Genes: cobT (AN619_16330, A0A140L512)
  5,6-dimethylbenzimidazole + nicotinate beta-D-ribonucleotide = alpha-ribazole 5'-phosphate + nicotinate + H(+) [RHEA:11196]

Pathway: alpha-ribazole biosynthesis (nucleoside biosynthesis) in Thermotalea metallivorans.
